Organism: Cucumis sativus
Source: MapMan bin assignment (MapMan store resource 536)

S8-class protease (subtilisin) families (35):
csav3_1g014620, csav3_1g015340, csav3_1g015350, csav3_1g024300, csav3_1g041110, csav3_1g046090, csav3_2g008690, csav3_2g015990, csav3_2g026160, csav3_2g026250, csav3_3g003900, csav3_3g003920, csav3_3g003960, csav3_3g016510, csav3_3g028410, csav3_3g046020, csav3_4g005900, csav3_5g001140, csav3_5g004660, csav3_5g008500, csav3_5g008510, csav3_5g008520, csav3_5g008530, csav3_5g013680, csav3_5g013690,
csav3_5g013700, csav3_5g013840, csav3_5g035300, csav3_6g035840, csav3_6g043840, csav3_6g051240, csav3_6g052690, csav3_7g002320, csav3_7g034030, csav3_7g034370

S9-class plastidial glutamyl (1):
csav3_7g029970

S33-class prolyl aminopeptidase families (2):
csav3_3g008570, csav3_4g014600

S10-class carboxypeptidase (20):
csav3_2g020870, csav3_1g013570, csav3_3g039640, csav3_4g009140, csav3_7g024890, csav3_7g030700, csav3_4g002350, csav3_6g030970, csav3_5g036420, csav3_3g040930, csav3_7g030650, csav3_3g040910, csav3_2g021150, csav3_1g011960, csav3_3g031770, csav3_1g000150, csav3_3g040960, csav3_1g029010, csav3_3g031780, csav3_2g007680

S1-class protease (9):
csav3_1g004620 csav3_1g008290 csav3_2g006580 csav3_2g009390 csav3_3g021610 csav3_5g027370 csav3_5g037980 csav3_6g050250 csav3_7g028270

S16-class protease (6):
csav3_1g002560, csav3_2g007040, csav3_2g030710, csav3_3g002090, csav3_3g045520, csav3_5g040540

S49-class plastidial protease (1):
csav3_1g003220

S54-class protease (RBL)) (15):
csav3_3g016900, csav3_5g003180, csav3_1g034330, csav3_5g025750, csav3_4g008810, csav3_3g042950, csav3_1g023040, csav3_7g032490, csav3_3g047410, csav3_6g006800, csav3_4g030510, csav3_4g013460, csav3_1g006120, csav3_3g003520, csav3_3g034860

S28-class carboxypeptidase (8):
csav3_1g014340, csav3_2g003410, csav3_3g037580, csav3_4g005800, csav3_4g021990, csav3_6g014500, csav3_6g014510, csav3_6g014520

Mitochondrion protease complex (5):
csav3_1g008570, csav3_3g019880, csav3_5g003660, csav3_5g027440, csav3_5g039370

Chloroplast protease complex (13):
csav3_3g016360, csav3_6g032440, csav3_3g001040, csav3_3g021700, csav3_4g001270, csav3_2g014590, yp_247625.1, csav3_1g000100, csav3_1g006510, csav3_3g002300, csav3_1g033930, csav3_2g006650, csav3_7g007880

MapMan bin: Protein homeostasis > proteolysis > serine-type peptidase activities
Identifier: 19.4.2
Parent bin: Protein homeostasis > proteolysis
Child terms with annotated genes: Protein homeostasis > proteolysis > serine-type peptidase activities > S8-class protease (subtilisin) families (35); Protein homeostasis > proteolysis > serine-type peptidase activities > S9-class plastidial glutamyl peptidase (CGEP) (1); Protein homeostasis > proteolysis > serine-type peptidase activities > S33-class prolyl aminopeptidase families (2); Protein homeostasis > proteolysis > serine-type peptidase activities > S10-class serine carboxypeptidase (SCPL) (20); Protein homeostasis > proteolysis > serine-type peptidase activities > S1-class protease (Deg) (9); Protein homeostasis > proteolysis > serine-type peptidase activities > S16-class protease (LON) (6); Protein homeostasis > proteolysis > serine-type peptidase activities > S49-class plastidial protease (SppA) (1); Protein homeostasis > proteolysis > serine-type peptidase activities > S54-class protease (RBL)) (15); Protein homeostasis > proteolysis > serine-type peptidase activities > S28-class serine carboxypeptidase (8); Protein homeostasis > proteolysis > serine-type peptidase activities > mitochondrion Clp-type protease complex (5); Protein homeostasis > proteolysis > serine-type peptidase activities > chloroplast Clp-type protease complex (13)
